Organism: Streptomyces griseoflavus Tu4000. Proteins placed by automatic annotation (unreviewed entries).

Other members. Genes: SSRG_03056 (D9XL56)

Pathway: UDP-alpha-D-xylose biosynthesis (nucleotide-sugar biosynthesis) in Streptomyces griseoflavus Tu4000.
